Tp57577_TGAC_v2_gene11756 targets (part 1 of 2)
Trifolium pratense, PlantRegMap

Method: promoter scan with the factor's binding motif, no further support

Genes with the motif in their promoter (1657):
Tp57577_TGAC_v2_gene6319, Tp57577_TGAC_v2_gene20734, Tp57577_TGAC_v2_gene15230, Tp57577_TGAC_v2_gene27791, Tp57577_TGAC_v2_gene36450, Tp57577_TGAC_v2_gene39382, Tp57577_TGAC_v2_gene11035, Tp57577_TGAC_v2_gene39837, Tp57577_TGAC_v2_gene35122, Tp57577_TGAC_v2_gene38588, Tp57577_TGAC_v2_gene20429, Tp57577_TGAC_v2_gene36893, Tp57577_TGAC_v2_gene5583, Tp57577_TGAC_v2_gene6242, Tp57577_TGAC_v2_gene36103, Tp57577_TGAC_v2_gene14339, Tp57577_TGAC_v2_gene37918, Tp57577_TGAC_v2_gene14701, Tp57577_TGAC_v2_gene22191, Tp57577_TGAC_v2_gene1250, Tp57577_TGAC_v2_gene8618, Tp57577_TGAC_v2_gene318, Tp57577_TGAC_v2_gene39970, Tp57577_TGAC_v2_gene18882, Tp57577_TGAC_v2_gene135,
Tp57577_TGAC_v2_gene9554, Tp57577_TGAC_v2_gene21093, Tp57577_TGAC_v2_gene21030, Tp57577_TGAC_v2_gene3690, Tp57577_TGAC_v2_gene20819, Tp57577_TGAC_v2_gene11790, Tp57577_TGAC_v2_gene23744, Tp57577_TGAC_v2_gene39148, Tp57577_TGAC_v2_gene29184, Tp57577_TGAC_v2_gene21175, Tp57577_TGAC_v2_gene39354, Tp57577_TGAC_v2_gene13033, Tp57577_TGAC_v2_gene21648, Tp57577_TGAC_v2_gene38742, Tp57577_TGAC_v2_gene32176, Tp57577_TGAC_v2_gene21549, Tp57577_TGAC_v2_gene40681, Tp57577_TGAC_v2_gene36324, Tp57577_TGAC_v2_gene22107, Tp57577_TGAC_v2_gene38732, Tp57577_TGAC_v2_gene12721, Tp57577_TGAC_v2_gene15790, Tp57577_TGAC_v2_gene22228, Tp57577_TGAC_v2_gene2813, Tp57577_TGAC_v2_gene7394,
Tp57577_TGAC_v2_gene13764, Tp57577_TGAC_v2_gene22189, Tp57577_TGAC_v2_gene40814, Tp57577_TGAC_v2_gene10562, Tp57577_TGAC_v2_gene62, Tp57577_TGAC_v2_gene32276, Tp57577_TGAC_v2_gene20583, Tp57577_TGAC_v2_gene27691, Tp57577_TGAC_v2_gene32912, Tp57577_TGAC_v2_gene30082, Tp57577_TGAC_v2_gene8216, Tp57577_TGAC_v2_gene20997, Tp57577_TGAC_v2_gene20067, Tp57577_TGAC_v2_gene13988, Tp57577_TGAC_v2_gene18307, Tp57577_TGAC_v2_gene8247, Tp57577_TGAC_v2_gene32261, Tp57577_TGAC_v2_gene28334, Tp57577_TGAC_v2_gene11498, Tp57577_TGAC_v2_gene23419, Tp57577_TGAC_v2_gene7930, Tp57577_TGAC_v2_gene19465, Tp57577_TGAC_v2_gene22946, Tp57577_TGAC_v2_gene625, Tp57577_TGAC_v2_gene427,
Tp57577_TGAC_v2_gene14751, Tp57577_TGAC_v2_gene40120, Tp57577_TGAC_v2_gene29676, Tp57577_TGAC_v2_gene8804, Tp57577_TGAC_v2_gene39697, Tp57577_TGAC_v2_gene21312, Tp57577_TGAC_v2_gene4726, Tp57577_TGAC_v2_gene25755, Tp57577_TGAC_v2_gene3588, Tp57577_TGAC_v2_gene40523, Tp57577_TGAC_v2_gene31508, Tp57577_TGAC_v2_gene25546, Tp57577_TGAC_v2_gene16876, Tp57577_TGAC_v2_gene33809, Tp57577_TGAC_v2_gene19717, Tp57577_TGAC_v2_gene35765, Tp57577_TGAC_v2_gene764, Tp57577_TGAC_v2_gene11144, Tp57577_TGAC_v2_gene33015, Tp57577_TGAC_v2_gene18420, Tp57577_TGAC_v2_gene33816, Tp57577_TGAC_v2_gene27184, Tp57577_TGAC_v2_gene20417, Tp57577_TGAC_v2_gene16249, Tp57577_TGAC_v2_gene30234,
Tp57577_TGAC_v2_gene40818, Tp57577_TGAC_v2_gene16445, Tp57577_TGAC_v2_gene40282, Tp57577_TGAC_v2_gene20566, Tp57577_TGAC_v2_gene2262, Tp57577_TGAC_v2_gene7352, Tp57577_TGAC_v2_gene16256, Tp57577_TGAC_v2_gene17666, Tp57577_TGAC_v2_gene7536, Tp57577_TGAC_v2_gene29931, Tp57577_TGAC_v2_gene16994, Tp57577_TGAC_v2_gene4047, Tp57577_TGAC_v2_gene37302, Tp57577_TGAC_v2_gene29733, Tp57577_TGAC_v2_gene14423, Tp57577_TGAC_v2_gene16464, Tp57577_TGAC_v2_gene5835, Tp57577_TGAC_v2_gene37400, Tp57577_TGAC_v2_gene21190, Tp57577_TGAC_v2_gene697, Tp57577_TGAC_v2_gene26412, Tp57577_TGAC_v2_gene1322, Tp57577_TGAC_v2_gene25208, Tp57577_TGAC_v2_gene36535, Tp57577_TGAC_v2_gene33912,
Tp57577_TGAC_v2_gene3027, Tp57577_TGAC_v2_gene11103, Tp57577_TGAC_v2_gene16313, Tp57577_TGAC_v2_gene31124, Tp57577_TGAC_v2_gene22057, Tp57577_TGAC_v2_gene39797, Tp57577_TGAC_v2_gene38148, Tp57577_TGAC_v2_gene10903, Tp57577_TGAC_v2_gene38810, Tp57577_TGAC_v2_gene32296, Tp57577_TGAC_v2_gene35017, Tp57577_TGAC_v2_gene17987, Tp57577_TGAC_v2_gene28130, Tp57577_TGAC_v2_gene12157, Tp57577_TGAC_v2_gene38873, Tp57577_TGAC_v2_gene84, Tp57577_TGAC_v2_gene8497, Tp57577_TGAC_v2_gene27316, Tp57577_TGAC_v2_gene30211, Tp57577_TGAC_v2_gene38270, Tp57577_TGAC_v2_gene37188, Tp57577_TGAC_v2_gene6796, Tp57577_TGAC_v2_gene12211, Tp57577_TGAC_v2_gene292, Tp57577_TGAC_v2_gene32167,
Tp57577_TGAC_v2_gene12439, Tp57577_TGAC_v2_gene19400, Tp57577_TGAC_v2_gene9718, Tp57577_TGAC_v2_gene7344, Tp57577_TGAC_v2_gene37303, Tp57577_TGAC_v2_gene38342, Tp57577_TGAC_v2_gene20655, Tp57577_TGAC_v2_gene16492, Tp57577_TGAC_v2_gene17896, Tp57577_TGAC_v2_gene14160, Tp57577_TGAC_v2_gene7083, Tp57577_TGAC_v2_gene27872, Tp57577_TGAC_v2_gene16447, Tp57577_TGAC_v2_gene16443, Tp57577_TGAC_v2_gene40804, Tp57577_TGAC_v2_gene20409, Tp57577_TGAC_v2_gene23237, Tp57577_TGAC_v2_gene5470, Tp57577_TGAC_v2_gene7526, Tp57577_TGAC_v2_gene18897, Tp57577_TGAC_v2_gene21385, Tp57577_TGAC_v2_gene9253, Tp57577_TGAC_v2_gene7104, Tp57577_TGAC_v2_gene5252, Tp57577_TGAC_v2_gene7603,
Tp57577_TGAC_v2_gene9824, Tp57577_TGAC_v2_gene20337, Tp57577_TGAC_v2_gene17667, Tp57577_TGAC_v2_gene1542, Tp57577_TGAC_v2_gene16549, Tp57577_TGAC_v2_gene27829, Tp57577_TGAC_v2_gene11000, Tp57577_TGAC_v2_gene33868, Tp57577_TGAC_v2_gene40865, Tp57577_TGAC_v2_gene27642, Tp57577_TGAC_v2_gene6297, Tp57577_TGAC_v2_gene16544, Tp57577_TGAC_v2_gene19956, Tp57577_TGAC_v2_gene28587, Tp57577_TGAC_v2_gene20888, Tp57577_TGAC_v2_gene25044, Tp57577_TGAC_v2_gene28320, Tp57577_TGAC_v2_gene21702, Tp57577_TGAC_v2_gene37717, Tp57577_TGAC_v2_gene18211, Tp57577_TGAC_v2_gene40322, Tp57577_TGAC_v2_gene9990, Tp57577_TGAC_v2_gene1290, Tp57577_TGAC_v2_gene2543, Tp57577_TGAC_v2_gene30832,
Tp57577_TGAC_v2_gene6039, Tp57577_TGAC_v2_gene280, Tp57577_TGAC_v2_gene31205, Tp57577_TGAC_v2_gene22226, Tp57577_TGAC_v2_gene22246, Tp57577_TGAC_v2_gene23605, Tp57577_TGAC_v2_gene40011, Tp57577_TGAC_v2_gene27128, Tp57577_TGAC_v2_gene18192, Tp57577_TGAC_v2_gene15444, Tp57577_TGAC_v2_gene40672, Tp57577_TGAC_v2_gene17340, Tp57577_TGAC_v2_gene36318, Tp57577_TGAC_v2_gene40211, Tp57577_TGAC_v2_gene17941, Tp57577_TGAC_v2_gene25583, Tp57577_TGAC_v2_gene27192, Tp57577_TGAC_v2_gene11278, Tp57577_TGAC_v2_gene11621, Tp57577_TGAC_v2_gene14217, Tp57577_TGAC_v2_gene28755, Tp57577_TGAC_v2_gene16864, Tp57577_TGAC_v2_gene7306, Tp57577_TGAC_v2_gene6196, Tp57577_TGAC_v2_gene17653,
Tp57577_TGAC_v2_gene1715, Tp57577_TGAC_v2_gene33556, Tp57577_TGAC_v2_gene10217, Tp57577_TGAC_v2_gene1240, Tp57577_TGAC_v2_gene28261, Tp57577_TGAC_v2_gene20851, Tp57577_TGAC_v2_gene36402, Tp57577_TGAC_v2_gene262, Tp57577_TGAC_v2_gene28784, Tp57577_TGAC_v2_gene3364, Tp57577_TGAC_v2_gene1112, Tp57577_TGAC_v2_gene26679, Tp57577_TGAC_v2_gene20395, Tp57577_TGAC_v2_gene14865, Tp57577_TGAC_v2_gene28493, Tp57577_TGAC_v2_gene3821, Tp57577_TGAC_v2_gene32564, Tp57577_TGAC_v2_gene26726, Tp57577_TGAC_v2_gene11771, Tp57577_TGAC_v2_gene11261, Tp57577_TGAC_v2_gene38619, Tp57577_TGAC_v2_gene27251, Tp57577_TGAC_v2_gene39340, Tp57577_TGAC_v2_gene2641, Tp57577_TGAC_v2_gene2973,
Tp57577_TGAC_v2_gene32348, Tp57577_TGAC_v2_gene21038, Tp57577_TGAC_v2_gene4551, Tp57577_TGAC_v2_gene36524, Tp57577_TGAC_v2_gene28962, Tp57577_TGAC_v2_gene15364, Tp57577_TGAC_v2_gene20867, Tp57577_TGAC_v2_gene34155, Tp57577_TGAC_v2_gene28471, Tp57577_TGAC_v2_gene21587, Tp57577_TGAC_v2_gene20657, Tp57577_TGAC_v2_gene2746, Tp57577_TGAC_v2_gene26437, Tp57577_TGAC_v2_gene36592, Tp57577_TGAC_v2_gene15629, Tp57577_TGAC_v2_gene27200, Tp57577_TGAC_v2_gene10296, Tp57577_TGAC_v2_gene16758, Tp57577_TGAC_v2_gene18616, Tp57577_TGAC_v2_gene13939, Tp57577_TGAC_v2_gene28692, Tp57577_TGAC_v2_gene33076, Tp57577_TGAC_v2_gene20477, Tp57577_TGAC_v2_gene33852, Tp57577_TGAC_v2_gene31686,
Tp57577_TGAC_v2_gene22012, Tp57577_TGAC_v2_gene23828, Tp57577_TGAC_v2_gene16691, Tp57577_TGAC_v2_gene5129, Tp57577_TGAC_v2_gene2621, Tp57577_TGAC_v2_gene15218, Tp57577_TGAC_v2_gene19095, Tp57577_TGAC_v2_gene38578, Tp57577_TGAC_v2_gene10388, Tp57577_TGAC_v2_gene37892, Tp57577_TGAC_v2_gene17130, Tp57577_TGAC_v2_gene7626, Tp57577_TGAC_v2_gene20631, Tp57577_TGAC_v2_gene9084, Tp57577_TGAC_v2_gene39003, Tp57577_TGAC_v2_gene4074, Tp57577_TGAC_v2_gene20725, Tp57577_TGAC_v2_gene15088, Tp57577_TGAC_v2_gene40765, Tp57577_TGAC_v2_gene1217, Tp57577_TGAC_v2_gene38569, Tp57577_TGAC_v2_gene15345, Tp57577_TGAC_v2_gene9370, Tp57577_TGAC_v2_gene34315, Tp57577_TGAC_v2_gene8389,
Tp57577_TGAC_v2_gene22961, Tp57577_TGAC_v2_gene36983, Tp57577_TGAC_v2_gene31880, Tp57577_TGAC_v2_gene38091, Tp57577_TGAC_v2_gene2908, Tp57577_TGAC_v2_gene5901, Tp57577_TGAC_v2_gene35440, Tp57577_TGAC_v2_gene22825, Tp57577_TGAC_v2_gene14784, Tp57577_TGAC_v2_gene34957, Tp57577_TGAC_v2_gene16841, Tp57577_TGAC_v2_gene20554, Tp57577_TGAC_v2_gene33393, Tp57577_TGAC_v2_gene7131, Tp57577_TGAC_v2_gene10489, Tp57577_TGAC_v2_gene6029, Tp57577_TGAC_v2_gene39887, Tp57577_TGAC_v2_gene29465, Tp57577_TGAC_v2_gene30298, Tp57577_TGAC_v2_gene35788, Tp57577_TGAC_v2_gene20318, Tp57577_TGAC_v2_gene15879, Tp57577_TGAC_v2_gene29234, Tp57577_TGAC_v2_gene21199, Tp57577_TGAC_v2_gene35334,
Tp57577_TGAC_v2_gene24602, Tp57577_TGAC_v2_gene37415, Tp57577_TGAC_v2_gene3295, Tp57577_TGAC_v2_gene40286, Tp57577_TGAC_v2_gene15683, Tp57577_TGAC_v2_gene27902, Tp57577_TGAC_v2_gene24078, Tp57577_TGAC_v2_gene40851, Tp57577_TGAC_v2_gene36708, Tp57577_TGAC_v2_gene8554, Tp57577_TGAC_v2_gene36098, Tp57577_TGAC_v2_gene1679, Tp57577_TGAC_v2_gene33, Tp57577_TGAC_v2_gene32137, Tp57577_TGAC_v2_gene3235, Tp57577_TGAC_v2_gene35586, Tp57577_TGAC_v2_gene29449, Tp57577_TGAC_v2_gene35050, Tp57577_TGAC_v2_gene27759, Tp57577_TGAC_v2_gene32621, Tp57577_TGAC_v2_gene17789, Tp57577_TGAC_v2_gene4041, Tp57577_TGAC_v2_gene37926, Tp57577_TGAC_v2_gene6452, Tp57577_TGAC_v2_gene14501,
Tp57577_TGAC_v2_gene36178, Tp57577_TGAC_v2_gene19472, Tp57577_TGAC_v2_gene18949, Tp57577_TGAC_v2_gene4810, Tp57577_TGAC_v2_gene5349, Tp57577_TGAC_v2_gene34411, Tp57577_TGAC_v2_gene22197, Tp57577_TGAC_v2_gene9621, Tp57577_TGAC_v2_gene34945, Tp57577_TGAC_v2_gene7756, Tp57577_TGAC_v2_gene2874, Tp57577_TGAC_v2_gene13415, Tp57577_TGAC_v2_gene7670, Tp57577_TGAC_v2_gene18476, Tp57577_TGAC_v2_gene39628, Tp57577_TGAC_v2_gene6614, Tp57577_TGAC_v2_gene23918, Tp57577_TGAC_v2_gene21479, Tp57577_TGAC_v2_gene14595, Tp57577_TGAC_v2_gene11025, Tp57577_TGAC_v2_gene16004, Tp57577_TGAC_v2_gene5570, Tp57577_TGAC_v2_gene22536, Tp57577_TGAC_v2_gene33199, Tp57577_TGAC_v2_gene38825,
Tp57577_TGAC_v2_gene38041, Tp57577_TGAC_v2_gene9129, Tp57577_TGAC_v2_gene30730, Tp57577_TGAC_v2_gene19862, Tp57577_TGAC_v2_gene11838, Tp57577_TGAC_v2_gene22136, Tp57577_TGAC_v2_gene10653, Tp57577_TGAC_v2_gene18376, Tp57577_TGAC_v2_gene20769, Tp57577_TGAC_v2_gene3971, Tp57577_TGAC_v2_gene3397, Tp57577_TGAC_v2_gene4742, Tp57577_TGAC_v2_gene11475, Tp57577_TGAC_v2_gene21243, Tp57577_TGAC_v2_gene18525, Tp57577_TGAC_v2_gene6440, Tp57577_TGAC_v2_gene38104, Tp57577_TGAC_v2_gene40850, Tp57577_TGAC_v2_gene34448, Tp57577_TGAC_v2_gene11009, Tp57577_TGAC_v2_gene34916, Tp57577_TGAC_v2_gene9053, Tp57577_TGAC_v2_gene10415, Tp57577_TGAC_v2_gene16079, Tp57577_TGAC_v2_gene34088,
Tp57577_TGAC_v2_gene283, Tp57577_TGAC_v2_gene15286, Tp57577_TGAC_v2_gene32133, Tp57577_TGAC_v2_gene11829, Tp57577_TGAC_v2_gene30751, Tp57577_TGAC_v2_gene31114, Tp57577_TGAC_v2_gene33602, Tp57577_TGAC_v2_gene40795, Tp57577_TGAC_v2_gene9295, Tp57577_TGAC_v2_gene28282, Tp57577_TGAC_v2_gene40241, Tp57577_TGAC_v2_gene16589, Tp57577_TGAC_v2_gene33939, Tp57577_TGAC_v2_gene12361, Tp57577_TGAC_v2_gene21239, Tp57577_TGAC_v2_gene15102, Tp57577_TGAC_v2_gene4445, Tp57577_TGAC_v2_gene18381, Tp57577_TGAC_v2_gene13040, Tp57577_TGAC_v2_gene2853, Tp57577_TGAC_v2_gene3297, Tp57577_TGAC_v2_gene21897, Tp57577_TGAC_v2_gene34169, Tp57577_TGAC_v2_gene3130, Tp57577_TGAC_v2_gene21279,
Tp57577_TGAC_v2_gene34229, Tp57577_TGAC_v2_gene22004, Tp57577_TGAC_v2_gene23392, Tp57577_TGAC_v2_gene36468, Tp57577_TGAC_v2_gene18880, Tp57577_TGAC_v2_gene4839, Tp57577_TGAC_v2_gene8077, Tp57577_TGAC_v2_gene2208, Tp57577_TGAC_v2_gene35675, Tp57577_TGAC_v2_gene28447, Tp57577_TGAC_v2_gene18644, Tp57577_TGAC_v2_gene20953, Tp57577_TGAC_v2_gene6648, Tp57577_TGAC_v2_gene27497, Tp57577_TGAC_v2_gene11593, Tp57577_TGAC_v2_gene25489, Tp57577_TGAC_v2_gene33858, Tp57577_TGAC_v2_gene12543, Tp57577_TGAC_v2_gene12188, Tp57577_TGAC_v2_gene7812, Tp57577_TGAC_v2_gene10418, Tp57577_TGAC_v2_gene35095, Tp57577_TGAC_v2_gene27416, Tp57577_TGAC_v2_gene31088, Tp57577_TGAC_v2_gene40416,
Tp57577_TGAC_v2_gene36751, Tp57577_TGAC_v2_gene19317, Tp57577_TGAC_v2_gene5510, Tp57577_TGAC_v2_gene3409, Tp57577_TGAC_v2_gene73, Tp57577_TGAC_v2_gene8939, Tp57577_TGAC_v2_gene7338, Tp57577_TGAC_v2_gene12626, Tp57577_TGAC_v2_gene25953, Tp57577_TGAC_v2_gene24126, Tp57577_TGAC_v2_gene12577, Tp57577_TGAC_v2_gene23482, Tp57577_TGAC_v2_gene3066, Tp57577_TGAC_v2_gene13582, Tp57577_TGAC_v2_gene18391, Tp57577_TGAC_v2_gene39139, Tp57577_TGAC_v2_gene17663, Tp57577_TGAC_v2_gene37174, Tp57577_TGAC_v2_gene38950, Tp57577_TGAC_v2_gene13751, Tp57577_TGAC_v2_gene5449, Tp57577_TGAC_v2_gene7986, Tp57577_TGAC_v2_gene33158, Tp57577_TGAC_v2_gene38700, Tp57577_TGAC_v2_gene24150,
Tp57577_TGAC_v2_gene11654, Tp57577_TGAC_v2_gene4913, Tp57577_TGAC_v2_gene21847, Tp57577_TGAC_v2_gene23029, Tp57577_TGAC_v2_gene30629, Tp57577_TGAC_v2_gene34413, Tp57577_TGAC_v2_gene7694, Tp57577_TGAC_v2_gene3993, Tp57577_TGAC_v2_gene20835, Tp57577_TGAC_v2_gene19440, Tp57577_TGAC_v2_gene9328, Tp57577_TGAC_v2_gene17464, Tp57577_TGAC_v2_gene11896, Tp57577_TGAC_v2_gene15555, Tp57577_TGAC_v2_gene37290, Tp57577_TGAC_v2_gene29232, Tp57577_TGAC_v2_gene11836, Tp57577_TGAC_v2_gene15759, Tp57577_TGAC_v2_gene1078, Tp57577_TGAC_v2_gene30882, Tp57577_TGAC_v2_gene36816, Tp57577_TGAC_v2_gene5540, Tp57577_TGAC_v2_gene38207, Tp57577_TGAC_v2_gene19151, Tp57577_TGAC_v2_gene21644,
Tp57577_TGAC_v2_gene14718, Tp57577_TGAC_v2_gene24079, Tp57577_TGAC_v2_gene24540, Tp57577_TGAC_v2_gene26912, Tp57577_TGAC_v2_gene1735, Tp57577_TGAC_v2_gene13745, Tp57577_TGAC_v2_gene14532, Tp57577_TGAC_v2_gene38862, Tp57577_TGAC_v2_gene6137, Tp57577_TGAC_v2_gene33413, Tp57577_TGAC_v2_gene29299, Tp57577_TGAC_v2_gene40187, Tp57577_TGAC_v2_gene14412, Tp57577_TGAC_v2_gene14261, Tp57577_TGAC_v2_gene31220, Tp57577_TGAC_v2_gene39002, Tp57577_TGAC_v2_gene12255, Tp57577_TGAC_v2_gene25084, Tp57577_TGAC_v2_gene18332, Tp57577_TGAC_v2_gene2369, Tp57577_TGAC_v2_gene10507, Tp57577_TGAC_v2_gene14618, Tp57577_TGAC_v2_gene13388, Tp57577_TGAC_v2_gene16647, Tp57577_TGAC_v2_gene24858,
Tp57577_TGAC_v2_gene31858, Tp57577_TGAC_v2_gene24568, Tp57577_TGAC_v2_gene12958, Tp57577_TGAC_v2_gene17076, Tp57577_TGAC_v2_gene10281, Tp57577_TGAC_v2_gene15495, Tp57577_TGAC_v2_gene36336, Tp57577_TGAC_v2_gene14114, Tp57577_TGAC_v2_gene28003, Tp57577_TGAC_v2_gene9726, Tp57577_TGAC_v2_gene34806, Tp57577_TGAC_v2_gene31332, Tp57577_TGAC_v2_gene20595, Tp57577_TGAC_v2_gene160, Tp57577_TGAC_v2_gene28060, Tp57577_TGAC_v2_gene40114, Tp57577_TGAC_v2_gene30647, Tp57577_TGAC_v2_gene40409, Tp57577_TGAC_v2_gene24811, Tp57577_TGAC_v2_gene36966, Tp57577_TGAC_v2_gene27295, Tp57577_TGAC_v2_gene39366, Tp57577_TGAC_v2_gene20552, Tp57577_TGAC_v2_gene7983, Tp57577_TGAC_v2_gene10034,
Tp57577_TGAC_v2_gene18399, Tp57577_TGAC_v2_gene10111, Tp57577_TGAC_v2_gene27186, Tp57577_TGAC_v2_gene11591, Tp57577_TGAC_v2_gene21450, Tp57577_TGAC_v2_gene9024, Tp57577_TGAC_v2_gene36696, Tp57577_TGAC_v2_gene7388, Tp57577_TGAC_v2_gene4852, Tp57577_TGAC_v2_gene11266, Tp57577_TGAC_v2_gene15994, Tp57577_TGAC_v2_gene30226, Tp57577_TGAC_v2_gene39461, Tp57577_TGAC_v2_gene29124, Tp57577_TGAC_v2_gene25879, Tp57577_TGAC_v2_gene36784, Tp57577_TGAC_v2_gene29517, Tp57577_TGAC_v2_gene9182, Tp57577_TGAC_v2_gene24980, Tp57577_TGAC_v2_gene18556, Tp57577_TGAC_v2_gene33982, Tp57577_TGAC_v2_gene18791, Tp57577_TGAC_v2_gene19395, Tp57577_TGAC_v2_gene31455, Tp57577_TGAC_v2_gene15802,
Tp57577_TGAC_v2_gene34097, Tp57577_TGAC_v2_gene18252, Tp57577_TGAC_v2_gene21837, Tp57577_TGAC_v2_gene26537, Tp57577_TGAC_v2_gene18261, Tp57577_TGAC_v2_gene29779, Tp57577_TGAC_v2_gene36127, Tp57577_TGAC_v2_gene40585, Tp57577_TGAC_v2_gene23711, Tp57577_TGAC_v2_gene8061, Tp57577_TGAC_v2_gene30069, Tp57577_TGAC_v2_gene26904, Tp57577_TGAC_v2_gene38738, Tp57577_TGAC_v2_gene7330, Tp57577_TGAC_v2_gene24564, Tp57577_TGAC_v2_gene37890, Tp57577_TGAC_v2_gene35641, Tp57577_TGAC_v2_gene38509, Tp57577_TGAC_v2_gene39487, Tp57577_TGAC_v2_gene22671, Tp57577_TGAC_v2_gene6769, Tp57577_TGAC_v2_gene20017, Tp57577_TGAC_v2_gene21220, Tp57577_TGAC_v2_gene17158, Tp57577_TGAC_v2_gene14841,
Tp57577_TGAC_v2_gene16362, Tp57577_TGAC_v2_gene19597, Tp57577_TGAC_v2_gene39687, Tp57577_TGAC_v2_gene17295, Tp57577_TGAC_v2_gene15256, Tp57577_TGAC_v2_gene39665, Tp57577_TGAC_v2_gene13261, Tp57577_TGAC_v2_gene30356, Tp57577_TGAC_v2_gene8770, Tp57577_TGAC_v2_gene20895, Tp57577_TGAC_v2_gene713, Tp57577_TGAC_v2_gene27510, Tp57577_TGAC_v2_gene37483, Tp57577_TGAC_v2_gene22552, Tp57577_TGAC_v2_gene762, Tp57577_TGAC_v2_gene38660, Tp57577_TGAC_v2_gene12494, Tp57577_TGAC_v2_gene7311, Tp57577_TGAC_v2_gene16101, Tp57577_TGAC_v2_gene29300, Tp57577_TGAC_v2_gene19672, Tp57577_TGAC_v2_gene16162, Tp57577_TGAC_v2_gene14204, Tp57577_TGAC_v2_gene21194, Tp57577_TGAC_v2_gene4770,
Tp57577_TGAC_v2_gene9419, Tp57577_TGAC_v2_gene37990, Tp57577_TGAC_v2_gene6987, Tp57577_TGAC_v2_gene32967, Tp57577_TGAC_v2_gene27997, Tp57577_TGAC_v2_gene17297, Tp57577_TGAC_v2_gene17496, Tp57577_TGAC_v2_gene7129, Tp57577_TGAC_v2_gene37238, Tp57577_TGAC_v2_gene2776, Tp57577_TGAC_v2_gene40161, Tp57577_TGAC_v2_gene38434, Tp57577_TGAC_v2_gene609, Tp57577_TGAC_v2_gene34335, Tp57577_TGAC_v2_gene14110, Tp57577_TGAC_v2_gene37954, Tp57577_TGAC_v2_gene8592, Tp57577_TGAC_v2_gene26404, Tp57577_TGAC_v2_gene16307, Tp57577_TGAC_v2_gene38771, Tp57577_TGAC_v2_gene7153, Tp57577_TGAC_v2_gene33405, Tp57577_TGAC_v2_gene7277, Tp57577_TGAC_v2_gene2570, Tp57577_TGAC_v2_gene15219,
Tp57577_TGAC_v2_gene29855, Tp57577_TGAC_v2_gene15337, Tp57577_TGAC_v2_gene38939, Tp57577_TGAC_v2_gene7530, Tp57577_TGAC_v2_gene36880, Tp57577_TGAC_v2_gene18771, Tp57577_TGAC_v2_gene35920, Tp57577_TGAC_v2_gene228, Tp57577_TGAC_v2_gene716, Tp57577_TGAC_v2_gene23985, Tp57577_TGAC_v2_gene1220, Tp57577_TGAC_v2_gene22145, Tp57577_TGAC_v2_gene21198, Tp57577_TGAC_v2_gene23729, Tp57577_TGAC_v2_gene19555, Tp57577_TGAC_v2_gene19971, Tp57577_TGAC_v2_gene15244, Tp57577_TGAC_v2_gene1359, Tp57577_TGAC_v2_gene4681, Tp57577_TGAC_v2_gene9748, Tp57577_TGAC_v2_gene26230, Tp57577_TGAC_v2_gene31133, Tp57577_TGAC_v2_gene24586, Tp57577_TGAC_v2_gene206, Tp57577_TGAC_v2_gene38655,
Tp57577_TGAC_v2_gene38490, Tp57577_TGAC_v2_gene31379, Tp57577_TGAC_v2_gene39696, Tp57577_TGAC_v2_gene30248, Tp57577_TGAC_v2_gene22647, Tp57577_TGAC_v2_gene13220, Tp57577_TGAC_v2_gene10173, Tp57577_TGAC_v2_gene33202, Tp57577_TGAC_v2_gene22016, Tp57577_TGAC_v2_gene845, Tp57577_TGAC_v2_gene21730, Tp57577_TGAC_v2_gene37005, Tp57577_TGAC_v2_gene18640, Tp57577_TGAC_v2_gene176, Tp57577_TGAC_v2_gene6068, Tp57577_TGAC_v2_gene34751, Tp57577_TGAC_v2_gene33152, Tp57577_TGAC_v2_gene2912, Tp57577_TGAC_v2_gene29244, Tp57577_TGAC_v2_gene3629, Tp57577_TGAC_v2_gene8766, Tp57577_TGAC_v2_gene23755, Tp57577_TGAC_v2_gene25185, Tp57577_TGAC_v2_gene22533, Tp57577_TGAC_v2_gene11313,
Tp57577_TGAC_v2_gene22725, Tp57577_TGAC_v2_gene19027, Tp57577_TGAC_v2_gene33964, Tp57577_TGAC_v2_gene27526, Tp57577_TGAC_v2_gene729, Tp57577_TGAC_v2_gene32340, Tp57577_TGAC_v2_gene32997, Tp57577_TGAC_v2_gene35265, Tp57577_TGAC_v2_gene31673, Tp57577_TGAC_v2_gene13941, Tp57577_TGAC_v2_gene28367, Tp57577_TGAC_v2_gene5656, Tp57577_TGAC_v2_gene22393, Tp57577_TGAC_v2_gene8450, Tp57577_TGAC_v2_gene9588, Tp57577_TGAC_v2_gene19869, Tp57577_TGAC_v2_gene218, Tp57577_TGAC_v2_gene15580, Tp57577_TGAC_v2_gene32842, Tp57577_TGAC_v2_gene29559, Tp57577_TGAC_v2_gene1336, Tp57577_TGAC_v2_gene17463, Tp57577_TGAC_v2_gene27099, Tp57577_TGAC_v2_gene31820, Tp57577_TGAC_v2_gene40542,
Tp57577_TGAC_v2_gene28718, Tp57577_TGAC_v2_gene24931, Tp57577_TGAC_v2_gene33018, Tp57577_TGAC_v2_gene9516, Tp57577_TGAC_v2_gene21944, Tp57577_TGAC_v2_gene8451, Tp57577_TGAC_v2_gene25157, Tp57577_TGAC_v2_gene15636, Tp57577_TGAC_v2_gene13051, Tp57577_TGAC_v2_gene31702, Tp57577_TGAC_v2_gene16266, Tp57577_TGAC_v2_gene39054, Tp57577_TGAC_v2_gene39547, Tp57577_TGAC_v2_gene6368, Tp57577_TGAC_v2_gene16812, Tp57577_TGAC_v2_gene33174, Tp57577_TGAC_v2_gene9895, Tp57577_TGAC_v2_gene29216, Tp57577_TGAC_v2_gene22840, Tp57577_TGAC_v2_gene28918, Tp57577_TGAC_v2_gene37534, Tp57577_TGAC_v2_gene32984, Tp57577_TGAC_v2_gene4941, Tp57577_TGAC_v2_gene15641, Tp57577_TGAC_v2_gene11380,
Tp57577_TGAC_v2_gene22400, Tp57577_TGAC_v2_gene3240, Tp57577_TGAC_v2_gene25260, Tp57577_TGAC_v2_gene28336, Tp57577_TGAC_v2_gene6541, Tp57577_TGAC_v2_gene3922, Tp57577_TGAC_v2_gene15117, Tp57577_TGAC_v2_gene39616, Tp57577_TGAC_v2_gene9010, Tp57577_TGAC_v2_gene38887, Tp57577_TGAC_v2_gene5571, Tp57577_TGAC_v2_gene35772, Tp57577_TGAC_v2_gene3585, Tp57577_TGAC_v2_gene6323, Tp57577_TGAC_v2_gene31678, Tp57577_TGAC_v2_gene23818, Tp57577_TGAC_v2_gene25903, Tp57577_TGAC_v2_gene10546, Tp57577_TGAC_v2_gene17083, Tp57577_TGAC_v2_gene15057, Tp57577_TGAC_v2_gene23806, Tp57577_TGAC_v2_gene26281, Tp57577_TGAC_v2_gene2182, Tp57577_TGAC_v2_gene28745, Tp57577_TGAC_v2_gene14700,
Tp57577_TGAC_v2_gene35610, Tp57577_TGAC_v2_gene13287, Tp57577_TGAC_v2_gene12186, Tp57577_TGAC_v2_gene16906, Tp57577_TGAC_v2_gene29643, Tp57577_TGAC_v2_gene32691, Tp57577_TGAC_v2_gene30791, Tp57577_TGAC_v2_gene27951, Tp57577_TGAC_v2_gene36582, Tp57577_TGAC_v2_gene34757, Tp57577_TGAC_v2_gene35204, Tp57577_TGAC_v2_gene6473, Tp57577_TGAC_v2_gene13876, Tp57577_TGAC_v2_gene2856, Tp57577_TGAC_v2_gene10038, Tp57577_TGAC_v2_gene19967, Tp57577_TGAC_v2_gene22059, Tp57577_TGAC_v2_gene10628, Tp57577_TGAC_v2_gene15729, Tp57577_TGAC_v2_gene9914, Tp57577_TGAC_v2_gene38246, Tp57577_TGAC_v2_gene17217, Tp57577_TGAC_v2_gene37558, Tp57577_TGAC_v2_gene14319, Tp57577_TGAC_v2_gene27409,
Tp57577_TGAC_v2_gene18979, Tp57577_TGAC_v2_gene15316, Tp57577_TGAC_v2_gene19547, Tp57577_TGAC_v2_gene30023, Tp57577_TGAC_v2_gene2061, Tp57577_TGAC_v2_gene35323, Tp57577_TGAC_v2_gene29897, Tp57577_TGAC_v2_gene9410, Tp57577_TGAC_v2_gene11753, Tp57577_TGAC_v2_gene4387, Tp57577_TGAC_v2_gene11104, Tp57577_TGAC_v2_gene21863, Tp57577_TGAC_v2_gene36208, Tp57577_TGAC_v2_gene28442, Tp57577_TGAC_v2_gene12101, Tp57577_TGAC_v2_gene479, Tp57577_TGAC_v2_gene6200, Tp57577_TGAC_v2_gene29301, Tp57577_TGAC_v2_gene10509, Tp57577_TGAC_v2_gene38308, Tp57577_TGAC_v2_gene28644, Tp57577_TGAC_v2_gene33562, Tp57577_TGAC_v2_gene35191, Tp57577_TGAC_v2_gene4917, Tp57577_TGAC_v2_gene35213,
Tp57577_TGAC_v2_gene33526, Tp57577_TGAC_v2_gene36223, Tp57577_TGAC_v2_gene18101, Tp57577_TGAC_v2_gene37562, Tp57577_TGAC_v2_gene33763, Tp57577_TGAC_v2_gene29623, Tp57577_TGAC_v2_gene422, Tp57577_TGAC_v2_gene11599, Tp57577_TGAC_v2_gene34526, Tp57577_TGAC_v2_gene7432, Tp57577_TGAC_v2_gene4975, Tp57577_TGAC_v2_gene36034, Tp57577_TGAC_v2_gene36697, Tp57577_TGAC_v2_gene212, Tp57577_TGAC_v2_gene33462, Tp57577_TGAC_v2_gene4488, Tp57577_TGAC_v2_gene39758, Tp57577_TGAC_v2_gene20763, Tp57577_TGAC_v2_gene14586, Tp57577_TGAC_v2_gene21955, Tp57577_TGAC_v2_gene19502, Tp57577_TGAC_v2_gene32894, Tp57577_TGAC_v2_gene15128, Tp57577_TGAC_v2_gene39712, Tp57577_TGAC_v2_gene22099
